Tyrosine metabolism - Fusarium graminearum
KEGG pathway fgr00350
Organism: Fusarium graminearum (Eukaryotes > Fungi > Ascomycetes > Sordariomycetes)
The steps and any description are KEGG's general ones. This genome's genes are matched to them by orthology.
Class: Metabolism > Amino acid metabolism

[Tyrosine degradation, tyrosine => homogentisate (module M00044, complete in this genome)]
1) L-Tyrosine => 3-(4-Hydroxyphenyl)pyruvate. L-Tyrosine + 2-Oxoglutarate <=> 3-(4-Hydroxyphenyl)pyruvate + L-Glutamate (R00734, EC 2.6.1.1, 2.6.1.5, 2.6.1.57, 2.6.1.9). Catalysed by histidinol-phosphate aminotransferase: FGSG_09647; aromatic amino acid aminotransferase I / 2-aminoadipate transaminase: FGSG_01285; aspartate aminotransferase, cytoplasmic: FGSG_03981, FGSG_09739, FGSG_11128, FGSG_11459; aspartate aminotransferase, mitochondrial: FGSG_10746. Alternatively: L-Tyrosine + H2O + Oxygen <=> 3-(4-Hydroxyphenyl)pyruvate + Ammonia + Hydrogen peroxide (R00729, EC 1.4.3.2). Catalysed by L-amino-acid oxidase: FGSG_13802.
2) 3-(4-Hydroxyphenyl)pyruvate => Homogentisate. 3-(4-Hydroxyphenyl)pyruvate + Oxygen <=> Homogentisate + CO2 (R02521, EC 1.13.11.27). Catalysed by 4-hydroxyphenylpyruvate dioxygenase: FGSG_06001.
3) Homogentisate => 4-Maleylacetoacetate. Homogentisate + Oxygen <=> 4-Maleylacetoacetate (R02519, EC 1.13.11.5). Catalysed by homogentisate 1,2-dioxygenase: FGSG_02347, FGSG_06450, FGSG_08358.
4) 4-Maleylacetoacetate <=> 4-Fumarylacetoacetate (R03181, EC 5.2.1.2). Catalysed by maleylacetoacetate isomerase: FGSG_02852.
5) 4-Fumarylacetoacetate => Acetoacetate + Fumarate. Acetoacetate + Fumarate <=> 4-Fumarylacetoacetate + H2O (R01364, EC 3.7.1.2). Catalysed by fumarylacetoacetase: FGSG_02851, FGSG_04968, FGSG_06449.

[Catecholamine biosynthesis, tyrosine => dopamine => noradrenaline => adrenaline (module M00042, partly present)]
1) L-Tyrosine => 3,4-Dihydroxy-L-phenylalanine. L-Tyrosine + Oxygen <=> 3,4-Dihydroxy-L-phenylalanine + H2O (R00731, EC 1.14.18.1). Catalysed by tyrosinase: FGSG_01988, FGSG_03348, FGSG_03531, FGSG_03801, FGSG_04510, FGSG_04869, FGSG_05628, FGSG_08007, FGSG_09522, FGSG_11106, FGSG_11420, FGSG_11450, FGSG_11517, FGSG_11528.
2) 3,4-Dihydroxy-L-phenylalanine => Dopamine. 3,4-Dihydroxy-L-phenylalanine <=> Dopamine + CO2 (R02080, EC 4.1.1.28). Catalysed by aromatic-L-amino-acid/L-tryptophan decarboxylase: FGSG_05295.
3) Dopamine => L-Noradrenaline. Reaction R02535. No gene is listed for this step.
4) L-Noradrenaline => L-Adrenaline. Reaction R02533. No gene is listed for this step.

[Further reactions]
* 3,4-Dihydroxyphenylacetate => Homovanillate. S-Adenosyl-L-methionine + 3,4-Dihydroxyphenylacetate <=> S-Adenosyl-L-homocysteine + Homovanillate (R03304, EC 2.1.1.6). Catalysed by catechol O-methyltransferase: FGSG_11729.
* 5,6-Dihydroxyindole => Indole-5,6-quinone. 2 5,6-Dihydroxyindole + Oxygen <=> 2 Indole-5,6-quinone + 2 H2O (R04884, EC 1.14.18.1). Catalysed by tyrosinase: FGSG_01988, FGSG_03348, FGSG_03531, FGSG_03801, FGSG_04510, FGSG_04869, FGSG_05628, FGSG_08007, FGSG_09522, FGSG_11106, FGSG_11420, FGSG_11450, FGSG_11517, FGSG_11528.
* L-Tyrosine => Tyramine. L-Tyrosine <=> Tyramine + CO2 (R00736, EC 4.1.1.28). Catalysed by aromatic-L-amino-acid/L-tryptophan decarboxylase: FGSG_05295.
* Tyramine => 4-Hydroxyphenylacetaldehyde. Tyramine + H2O + Oxygen <=> 4-Hydroxyphenylacetaldehyde + Ammonia + Hydrogen peroxide (R02382, EC 1.4.3.21, 1.4.3.4). Catalysed by monoamine oxidase: FGSG_05272; primary-amine oxidase: FGSG_02271, FGSG_02279, FGSG_03278, FGSG_10587, FGSG_10677, FGSG_12129, FGSG_13604.
* 2,5-Dihydroxybenzoate => Maleylpyruvate. 2,5-Dihydroxybenzoate + Oxygen <=> Maleylpyruvate (R02656, EC 1.13.11.4). Catalysed by gentisate 1,2-dioxygenase: FGSG_03604, FGSG_04775.
* 3-Fumarylpyruvate => Pyruvate + Fumarate. 3-Fumarylpyruvate + H2O <=> Fumarate + Pyruvate (R01085, EC 3.7.1.5). Catalysed by acylpyruvate hydrolase: FGSG_07057.
* L-Tyrosine => Dopaquinone. 3,4-Dihydroxy-L-phenylalanine + L-Tyrosine + Oxygen <=> Dopaquinone + 3,4-Dihydroxy-L-phenylalanine + H2O (R02078, EC 1.14.18.1). Catalysed by tyrosinase: FGSG_01988, FGSG_03348, FGSG_03531, FGSG_03801, FGSG_04510, FGSG_04869, FGSG_05628, FGSG_08007, FGSG_09522, FGSG_11106, FGSG_11420, FGSG_11450, FGSG_11517, FGSG_11528.
* 2,4-Dihydroxyhept-2-enedioate => Succinate semialdehyde. Succinate semialdehyde + Pyruvate <=> 2,4-Dihydroxyhept-2-enedioate (R01647, EC 4.1.2.52). Catalysed by 4-hydroxy-2-oxoheptanedioate aldolase: FGSG_01221, FGSG_11518.
* Succinate semialdehyde => Succinate. Succinate semialdehyde + NAD+ + H2O <=> Succinate + NADH + H+ (R00713, EC 1.2.1.16). Catalysed by succinate-semialdehyde dehydrogenase / glutarate-semialdehyde dehydrogenase: FGSG_04196, FGSG_06752, FGSG_11843.
* Succinate semialdehyde => Succinate. Succinate semialdehyde + NADP+ + H2O <=> Succinate + NADPH + H+ (R00714, EC 1.2.1.16, 1.2.1.79). Catalysed by succinate-semialdehyde dehydrogenase / glutarate-semialdehyde dehydrogenase: FGSG_04196, FGSG_06752, FGSG_11843.
* Dopamine => 3,4-Dihydroxyphenylacetaldehyde. Dopamine + H2O + Oxygen <=> 3,4-Dihydroxyphenylacetaldehyde + Ammonia + Hydrogen peroxide (R04300, EC 1.4.3.21, 1.4.3.4). Catalysed by monoamine oxidase: FGSG_05272; primary-amine oxidase: FGSG_02271, FGSG_02279, FGSG_03278, FGSG_10587, FGSG_10677, FGSG_12129, FGSG_13604.
* Dopamine => 3-Methoxytyramine. S-Adenosyl-L-methionine + Dopamine <=> S-Adenosyl-L-homocysteine + 3-Methoxytyramine (R04301, EC 2.1.1.6). Catalysed by catechol O-methyltransferase: FGSG_11729.
* 3-Methoxytyramine => 3-Methoxy-4-hydroxyphenylacetaldehyde. 3-Methoxytyramine + H2O + Oxygen <=> 3-Methoxy-4-hydroxyphenylacetaldehyde + Hydrogen peroxide + Ammonia (R04890, EC 1.4.3.4). Catalysed by monoamine oxidase: FGSG_05272.
* L-Noradrenaline => 3,4-Dihydroxymandelaldehyde. L-Noradrenaline + H2O + Oxygen <=> 3,4-Dihydroxymandelaldehyde + Ammonia + Hydrogen peroxide (R02532, EC 1.4.3.4). Catalysed by monoamine oxidase: FGSG_05272.
* 3,4-Dihydroxymandelate <=> 3-Methoxy-4-hydroxymandelate. S-Adenosyl-L-methionine + 3,4-Dihydroxymandelate <=> S-Adenosyl-L-homocysteine + 3-Methoxy-4-hydroxymandelate (R04887, EC 2.1.1.6). Catalysed by catechol O-methyltransferase: FGSG_11729.
* L-Noradrenaline => L-Normetanephrine. S-Adenosyl-L-methionine + L-Noradrenaline <=> S-Adenosyl-L-homocysteine + L-Normetanephrine (R02534, EC 2.1.1.6). Catalysed by catechol O-methyltransferase: FGSG_11729.
* L-Normetanephrine => 3-Methoxy-4-hydroxyphenylglycolaldehyde. L-Normetanephrine + H2O + Oxygen <=> 3-Methoxy-4-hydroxyphenylglycolaldehyde + Ammonia + Hydrogen peroxide (R04893, EC 1.4.3.4). Catalysed by monoamine oxidase: FGSG_05272.
* L-Adrenaline => 3,4-Dihydroxymandelaldehyde. L-Adrenaline + H2O + Oxygen <=> 3,4-Dihydroxymandelaldehyde + Methylamine + Hydrogen peroxide (R02919, EC 1.4.3.4). Catalysed by monoamine oxidase: FGSG_05272.
* L-Adrenaline => L-Metanephrine. S-Adenosyl-L-methionine + L-Adrenaline <=> S-Adenosyl-L-homocysteine + L-Metanephrine (R02920, EC 2.1.1.6). Catalysed by catechol O-methyltransferase: FGSG_11729.
* L-Metanephrine => 3-Methoxy-4-hydroxyphenylglycolaldehyde. L-Metanephrine + H2O + Oxygen <=> 3-Methoxy-4-hydroxyphenylglycolaldehyde + Hydrogen peroxide + Methylamine (R04894, EC 1.4.3.4). Catalysed by monoamine oxidase: FGSG_05272.
* 3,4-Dihydroxyphenylethyleneglycol <=> 3,4-Dihydroxymandelaldehyde. 3,4-Dihydroxyphenylethyleneglycol + NAD+ <=> 3,4-Dihydroxymandelaldehyde + NADH + H+ (R04880, EC 1.1.1.1). Catalysed by S-(hydroxymethyl)glutathione dehydrogenase / alcohol dehydrogenase: FGSG_10200; alcohol dehydrogenase, propanol-preferring: FGSG_02034, FGSG_02291, FGSG_08066, FGSG_10855, FGSG_11369, FGSG_11557.
* 3,4-Dihydroxyphenylethyleneglycol => 3-Methoxy-4-hydroxyphenylethyleneglycol. S-Adenosyl-L-methionine + 3,4-Dihydroxyphenylethyleneglycol <=> S-Adenosyl-L-homocysteine + 3-Methoxy-4-hydroxyphenylethyleneglycol (R04881, EC 2.1.1.6). Catalysed by catechol O-methyltransferase: FGSG_11729.

[Modules complete in this genome]
* Tyrosine degradation, tyrosine => homogentisate (M00044)
